Arginine and proline metabolism - Chloracidobacterium validum
KEGG pathway cvl00330
Organism: Chloracidobacterium validum (Prokaryotes > Bacteria > Acidobacteriota > Chloracidobacterium)
Projected from a reference pathway through KEGG orthologs, so not all of it need apply to this organism.
Class: Metabolism > Amino acid metabolism

Proline biosynthesis, glutamate => proline (module M00015, complete in this genome)
1. L-Glutamate => L-Glutamyl 5-phosphate. ATP + L-Glutamate <=> ADP + L-Glutamyl 5-phosphate (R00239, EC 2.7.2.11). Catalysed by glutamate 5-kinase: proB (J8C06_12955).
2. L-Glutamyl 5-phosphate => L-Glutamate 5-semialdehyde. L-Glutamate 5-semialdehyde + Orthophosphate + NADP+ <=> L-Glutamyl 5-phosphate + NADPH + H+ (R03313, EC 1.2.1.41). Catalysed by glutamate-5-semialdehyde dehydrogenase: J8C06_14630.
3. L-Glutamate 5-semialdehyde <=> (S)-1-Pyrroline-5-carboxylate. L-Glutamate 5-semialdehyde <=> (S)-1-Pyrroline-5-carboxylate + H2O (R03314). Non-enzymatic.
4. (S)-1-Pyrroline-5-carboxylate <=> L-Proline. L-Proline + NADP+ <=> (S)-1-Pyrroline-5-carboxylate + NADPH + H+ (R01251, EC 1.5.1.2). Catalysed by pyrroline-5-carboxylate reductase: proC (J8C06_12560).

Further reactions
- L-Arginine => Agmatine. L-Arginine <=> Agmatine + CO2 (R00566, EC 4.1.1.19). Catalysed by arginine decarboxylase: speA (J8C06_10285).
- N4-Acetylaminobutanal => 4-Acetamidobutanoate. N4-Acetylaminobutanal + NAD+ + H2O <=> 4-Acetamidobutanoate + NADH + H+ (R05050, EC 1.2.1.3). Catalysed by aldehyde dehydrogenase (NAD+): J8C06_12885.
- (S)-1-Pyrroline-5-carboxylate <=> L-Proline. L-Proline + NAD+ <=> (S)-1-Pyrroline-5-carboxylate + NADH + H+ (R01248, EC 1.5.1.2). Catalysed by pyrroline-5-carboxylate reductase: proC.
- L-Arginine => L-Ornithine. L-Arginine + H2O <=> L-Ornithine + Urea (R00551, EC 3.5.3.1). Catalysed by arginase: rocF (J8C06_02440).
- 4-Guanidinobutanamide => 4-Guanidinobutanoate. 4-Guanidinobutanamide + H2O <=> 4-Guanidinobutanoate + Ammonia (R03180, EC 3.5.1.4). Catalysed by amidase: J8C06_06045.
- Agmatine => N-Carbamoylputrescine. Agmatine + H2O <=> N-Carbamoylputrescine + Ammonia (R01416, EC 3.5.3.12). Catalysed by agmatine deiminase: J8C06_14615.
- N-Carbamoylputrescine => Putrescine. N-Carbamoylputrescine + H2O <=> Putrescine + CO2 + Ammonia (R01152, EC 3.5.1.53). Catalysed by N-carbamoylputrescine amidase: J8C06_14605.
- 4-Aminobutyraldehyde => 4-Aminobutanoate. 4-Aminobutyraldehyde + NADP+ + H2O <=> 4-Aminobutanoate + NADPH + H+ (R01986, EC 1.2.1.3). Catalysed by aldehyde dehydrogenase (NAD+): J8C06_12885.
- 4-Aminobutyraldehyde => 4-Aminobutanoate. 4-Aminobutyraldehyde + NAD+ + H2O <=> 4-Aminobutanoate + NADH + H+ (R02549, EC 1.2.1.3). Catalysed by aldehyde dehydrogenase (NAD+): J8C06_12885.
- L-1-Pyrroline-3-hydroxy-5-carboxylate => Hydroxyproline. Hydroxyproline + NAD+ <=> L-1-Pyrroline-3-hydroxy-5-carboxylate + NADH + H+ (R03291, EC 1.5.1.2). Catalysed by pyrroline-5-carboxylate reductase: proC.
- L-1-Pyrroline-3-hydroxy-5-carboxylate => Hydroxyproline. Hydroxyproline + NADP+ <=> L-1-Pyrroline-3-hydroxy-5-carboxylate + NADPH + H+ (R03293, EC 1.5.1.2). Catalysed by pyrroline-5-carboxylate reductase: proC.
- L-erythro-4-Hydroxyglutamate => (4R)-4-Hydroxy-2-oxoglutarate. L-erythro-4-Hydroxyglutamate + 2-Oxoglutarate <=> (4R)-4-Hydroxy-2-oxoglutarate + L-Glutamate (R05052, EC 2.6.1.1). Catalysed by aspartate aminotransferase: J8C06_10355, J8C06_10495.
- D-Proline => 5-Aminopentanoate. 5-Aminopentanoate <=> D-Proline (R02825, EC 1.21.4.1). Catalysed by D-proline reductase (dithiol) PrdB: J8C06_14165.
- D-Proline => 1-Pyrroline-2-carboxylate. D-Proline + Oxygen <=> 1-Pyrroline-2-carboxylate + Hydrogen peroxide (R02894, EC 1.4.3.3). Catalysed by D-amino-acid oxidase: J8C06_08045.
- Peptide => L-Proline. Peptide + H2O <=> L-Proline + Peptide (R00135, EC 3.4.11.5). Catalysed by proline iminopeptidase: pip (J8C06_03030).

Modules complete in this genome
- Proline biosynthesis, glutamate => proline (M00015)
